Tyrosine metabolism in Christensenella minuta DSM 22607
Subsystem of AGORA2 Christensenella minuta DSM 22607, a genome-scale metabolic model of Christensenella minuta DSM 22607, version 2.01. It holds 5 reactions and 6 genes.

1. 3-Hydroxyphenylacetate,NADH:oxygen oxidoreductase (3-hydroxylating) (3HPHACOX), EC 1.14.13.3
   3-Hydroxyphenylacetate + H+ + NADH + O2 => (3,4-dihydroxyphenyl)acetate + H2O + NAD+  (cytosol)
   Genes: BBD37_RS10300

2. 4-hydroxyphenylacetate,nadh[c]:oxygen oxidoreductase (3-hydroxylating) (4HP34DHPD), EC 1.14.13.3
   4-hydroxyphenylacetate + H+ + NADH + O2 => (3,4-dihydroxyphenyl)acetate + H2O + NAD+  (cytosol)
   Genes: BBD37_RS10300

3. Arogenate dehydrogenase (NAD+) (L_AROND), EC 1.3.1.43
   L-Arogenate + NAD+ <=> CO2 + NADH + L-tyrosine  (cytosol)
   Genes: BBD37_RS11375

4. Arogenate dehydrogenase (NADP+) (L_ARONR), EC 1.3.1.78
   L-Arogenate + NADP+ <=> CO2 + NADPH + L-tyrosine  (cytosol)
   Genes: BBD37_RS11375

5. Tyrosine Transaminase (TYRTA), EC 2.6.1.1, 2.6.1.5, 2.6.1.57, 2.6.1.9
   2-Oxoglutarate + L-tyrosine <=> 3-(4-hydroxyphenyl)pyruvate + L-glutamate  (cytosol)
   Genes: (BBD37_RS10900 or BBD37_RS11545 or BBD37_RS07700) or (unknown gene and BBD37_RS11370)

Genes: BBD37_RS10300, BBD37_RS11375, BBD37_RS10900, BBD37_RS11545, BBD37_RS07700, BBD37_RS11370